Organism: Panacagrimonas perspica. Proteins placed by automatic annotation (unreviewed entries).

Sub-pathway: malonyl-CoA from acetyl-CoA
Step 1 of 1: biotin carboxylase (EC 6.3.4.14). Genes: DFR24_2204 (A0A4S3K3D2)
  N(6)-biotinyl-L-lysyl-[protein] + hydrogencarbonate + ATP = N(6)-carboxybiotinyl-L-lysyl-[protein] + ADP + phosphate + H(+) [RHEA:13501]
Step 1 of 1: acetyl-CoA carboxytransferase (EC 2.1.3.15). Genes: accA (DFR24_0029, A0A4R7PBV3), accD (DFR24_1896, A0A4S3KAN4)
  N(6)-carboxybiotinyl-L-lysyl-[protein] + acetyl-CoA = N(6)-biotinyl-L-lysyl-[protein] + malonyl-CoA [RHEA:54728]

Pathway: malonyl-CoA biosynthesis (lipid metabolism) in Panacagrimonas perspica.
